Organism: Serinicoccus hydrothermalis. Proteins placed by automatic annotation (unreviewed entries).

Sub-pathway: D-glyceraldehyde 3-phosphate and glycerone phosphate from D-glucose
Step 3 of 4: 6-phosphofructokinase (EC 2.7.1.11). Genes: pfkA (SGUI_2267, A0A1B1NE14)
  beta-D-fructose 6-phosphate + ATP = beta-D-fructose 1,6-bisphosphate + ADP + H(+) [RHEA:16109]
Step 4 of 4: fructose-bisphosphate aldolase (EC 4.1.2.13). Genes: SGUI_1539 (A0A1B1NC32)
  beta-D-fructose 1,6-bisphosphate = D-glyceraldehyde 3-phosphate + dihydroxyacetone phosphate [RHEA:14729]

Sub-pathway: D-glyceraldehyde 3-phosphate from glycerone phosphate
Step 1 of 1: triose-phosphate isomerase (EC 5.3.1.1). Genes: tpiA (SGUI_0250, A0A1B1N895)
  D-glyceraldehyde 3-phosphate = dihydroxyacetone phosphate [RHEA:18585]

Sub-pathway: pyruvate from D-glyceraldehyde 3-phosphate
Step 2 of 5: phosphoglycerate kinase (EC 2.7.2.3). Genes: pgk (SGUI_0249, A0A1B1N8D2)
  (2R)-3-phosphoglycerate + ATP = (2R)-3-phospho-glyceroyl phosphate + ADP [RHEA:14801]
Step 3 of 5: phosphoglycerate mutase (2,3-diphosphoglycerate-dependent) (EC 5.4.2.11); phosphoglycerate mutase (2,3-diphosphoglycerate-independent) (EC 5.4.2.12). Genes: gpmA (SGUI_2605, A0A1B1NF12)
  (2R)-2-phosphoglycerate = (2R)-3-phosphoglycerate [RHEA:15901]
Step 4 of 5: phosphopyruvate hydratase (EC 4.2.1.11). Genes: eno (SGUI_1331, A0A1B1NBB8)
  (2R)-2-phosphoglycerate = phosphoenolpyruvate + H2O [RHEA:10164]
Step 5 of 5: pyruvate kinase (EC 2.7.1.40). Genes: SGUI_0223 (A0A1B1N867)
  pyruvate + ATP = phosphoenolpyruvate + ADP + H(+) [RHEA:18157]

Pathway: glycolysis (carbohydrate degradation) in Serinicoccus hydrothermalis.
